Organism: Cohnella pontilimi. Proteins placed by automatic annotation (unreviewed entries).

Sub-pathway: isopentenyl diphosphate from 1-deoxy-D-xylulose 5-phosphate
Step 1 of 6: 1-deoxy-D-xylulose-5-phosphate reductoisomerase (EC 1.1.1.267). Genes: dxr (E5161_04455, A0A4U0FE02)
  2-C-methyl-D-erythritol 4-phosphate + NADP(+) = 1-deoxy-D-xylulose 5-phosphate + NADPH + H(+) [RHEA:13717]
Step 2 of 6: 2-C-methyl-D-erythritol 4-phosphate cytidylyltransferase (EC 2.7.7.60). Genes: ispD (E5161_19740, A0A4U0F7E3)
  2-C-methyl-D-erythritol 4-phosphate + CTP + H(+) = 4-CDP-2-C-methyl-D-erythritol + diphosphate [RHEA:13429]
Step 3 of 6: 4-(cytidine 5'-diphospho)-2-C-methyl-D-erythritol kinase (EC 2.7.1.148). Genes: ispE (E5161_20020, A0A4V5LRB7)
  4-CDP-2-C-methyl-D-erythritol + ATP = 4-CDP-2-C-methyl-D-erythritol 2-phosphate + ADP + H(+) [RHEA:18437]
Step 4 of 6: 2-C-methyl-D-erythritol 2,4-cyclodiphosphate synthase (EC 4.6.1.12). Genes: ispF (E5161_19735, A0A4U0F2W9)
  4-CDP-2-C-methyl-D-erythritol 2-phosphate = 2-C-methyl-D-erythritol 2,4-cyclic diphosphate + CMP [RHEA:23864]
Step 5 of 6: (E)-4-hydroxy-3-methylbut-2-enyl-diphosphate synthase (flavodoxin) (EC 1.17.7.3). Genes: ispG (E5161_13760, A0A4U0F9S2)
  (2E)-4-hydroxy-3-methylbut-2-enyl diphosphate + oxidized [flavodoxin] + H2O + 2 H(+) = 2-C-methyl-D-erythritol 2,4-cyclic diphosphate + reduced [flavodoxin] [RHEA:43604]
Step 6 of 6: 4-hydroxy-3-methylbut-2-enyl diphosphate reductase (EC 1.17.7.4). Genes: ispH (E5161_15165, A0A4U0FA79)
  dimethylallyl diphosphate + 2 oxidized [2Fe-2S]-[ferredoxin] + H2O = (2E)-4-hydroxy-3-methylbut-2-enyl diphosphate + 2 reduced [2Fe-2S]-[ferredoxin] + 2 H(+) [RHEA:24825]
  isopentenyl diphosphate + 2 oxidized [2Fe-2S]-[ferredoxin] + H2O = (2E)-4-hydroxy-3-methylbut-2-enyl diphosphate + 2 reduced [2Fe-2S]-[ferredoxin] + 2 H(+) [RHEA:24488]

Pathway: isopentenyl diphosphate biosynthesis via DXP pathway (isoprenoid biosynthesis) in Cohnella pontilimi.
